TCA cycle (plant)

Organism: Arabidopsis halleri
Source: Plant Reactome R-AHA-1119533; GO: tricarboxylic acid cycle (GO:0006099)

Inferred computationally, by protein orthology, from the curated rice pathway; names of forms and residue numbers follow that pathway's proteins.

Part of: Generation of precursor metabolites and energy

Steps in order, forming a cycle whose starting point here is arbitrary:

Step 1. oxaloacetate + acetyl-CoA + H2O => citrate + CoA-SH
Reaction: OA + Ac-CoA + H2O => CIT + CoA-SH
Compartment: mitochondrial matrix
Enzyme or catalyst: Homologues of citrate synthase (LOC_OS02G10070.1), obsolete citrate (Si)-synthase activity (EC 2.3.3.1)
Where:
  OA = oxaloacetate(2-)
  Ac-CoA = acetyl-CoA(4-)
  CIT = citrate(3-)
  CoA-SH = coenzyme A(4-)
  Homologues of citrate synthase (LOC_OS02G10070.1) = any of g05622, g18111
Follows, from another pathway: pyruvate + CoA-SH + NAD+ => acetyl-CoA + CO2 + NADH + H+ (in Mitochondrial pyruvate metabolism)
Next: step 2

Step 2. citrate <=> isocitrate
Reaction: CIT => ISCIT
Compartment: mitochondrial matrix
Enzyme or catalyst: g00326, aconitate hydratase activity (EC 4.2.1.3)
Where:
  ISCIT = D-threo-isocitrate(3-)
Next: step 3

Step 3. isocitrate + NAD+ => 2-oxoglutarate + CO2 + NADH + H+
Reaction: ISCIT + NAD+ => 2OG + CO2 + NADH + H+
Compartment: mitochondrial matrix
Enzyme or catalyst: IDH (NAD) complex, isocitrate dehydrogenase (NAD+) activity (EC 1.1.1.41)
Where:
  2OG = 2-oxoglutarate(2-)
  IDH (NAD) complex = complex of g00349, Homologues of IDH (NAD) c (LOC_OS01G16900.1)
  Homologues of IDH (NAD) c (LOC_OS01G16900.1) = any of g19371, g06079
Next: step 4

Step 4. 2-oxoglutarate + coA-SH + NAD+ => succinyl-CoA + CO2 + NADH + H+
Reaction: 2OG + CoA-SH + NAD+ => SUCC-CoA + CO2 + NADH + H+
Compartment: mitochondrial matrix
Enzyme or catalyst: OGDH complex, obsolete oxoglutarate dehydrogenase (NAD+) activity (EC 1.2.1.105)
Where:
  SUCC-CoA = succinyl-CoA(5-)
  OGDH complex = complex of Homologues of 2-oxoglutarate dehydrogenase E1 component putative 2, Homologues of 2-oxoglutarate dehydrogenase E2 component putative, Homologues of LPDE3-1 (LOC_OS01G22520.1)
  Homologues of 2-oxoglutarate dehydrogenase E1 component putative 2 = any of g07375, g11568
  Homologues of 2-oxoglutarate dehydrogenase E2 component putative = any of g09321, g04574
  Homologues of LPDE3-1 (LOC_OS01G22520.1) = any of LPDE3-1 (LOC_OS01G22520.1) (g16194), LPDE3-1 (LOC_OS01G22520.1) (g17473)
Next: step 5

Step 5. succinyl-CoA + ADP + orthophosphate => succinate + ATP + CoA-SH
Reaction: SUCC-CoA + ADP + Pi => SUCCA + ATP + CoA-SH
Compartment: mitochondrial matrix
Enzyme or catalyst: SCS dimer, succinate-CoA ligase (ADP-forming) activity (EC 6.2.1.5)
Where:
  SUCCA = succinate(2-)
  SCS dimer = complex of Homologues of SCS alpha (LOC_OS07G38970.1), g25848
  Homologues of SCS alpha (LOC_OS07G38970.1) = any of g23810, g27733
Next: step 6

Step 6. succinate + ubiquinone => fumarate + ubiquinol
Reaction: SUCCA [mitochondrial matrix] + CoQ [mitochondrial inner membrane] => FUMA [mitochondrial matrix] + QH2 [mitochondrial inner membrane]
Enzyme or catalyst: SDH complex [mitochondrial inner membrane], succinate dehydrogenase (quinone) activity (EC 1.3.5.1)
Where:
  CoQ = coenzyme Q10
  FUMA = fumarate(2-)
  QH2 = ubiquinol
  SDH complex = complex of Homologues of SDH1 (LOC_OS07G04240.1), Homologues of SDH2-1 (LOC_OS08G02640.1), Ghost homologue of SDH3 subunits, Ghost homologue of SDH4 (LOC_Os01g70980)
  Homologues of SDH1 (LOC_OS07G04240.1) = any of g07253, g21987
  Homologues of SDH2-1 (LOC_OS08G02640.1) = any of g20562, g26894
Next: step 7

Step 7. fumarate + H2O <=> malate
Reaction: FUMA + H2O => MAL
Compartment: mitochondrial matrix
Enzyme or catalyst: Homologues of FUM1 (LOC_Os03g21950.1), fumarate hydratase activity (EC 4.2.1.2)
Where:
  MAL = (S)-malate(2-)
  Homologues of FUM1 (LOC_Os03g21950.1) = any of g09571, g08456
Next: step 8, step 9

Step 8. malate + NAD+ <=> oxaloacetate + NADH + H+
Reaction: MAL + NAD+ => OA + NADH + H+
Compartment: mitochondrial matrix
Enzyme or catalyst: Homologues of MDH1 (LOC_OS01G46070.1), L-malate dehydrogenase (NAD+) activity (EC 1.1.1.37)
Where:
  Homologues of MDH1 (LOC_OS01G46070.1) = any of g06744, g15051
Next: step 1

Step 9. MAL [mitochondrial matrix]->PYR [mitochondrial matrix]
Reaction: MAL + NAD+ => PYR + NADH + H+ + CO2
Compartment: mitochondrial matrix
Enzyme or catalyst: Malate dehydrogenase (decarboxylating), malate dehydrogenase (decarboxylating) (NAD+) activity (EC 1.1.1.39)
Where:
  PYR = pyruvate
  Malate dehydrogenase (decarboxylating) = any of g19793, g21304

Genes (25): g00326, g00349, g04574, g05622, g06079, g06744, g07253, g07375, g08456, g09321, g09571, g11568, g15051, g16194, g17473, g18111, g19371, g19793, g20562, g21304, g21987, g23810, g25848, g26894, g27733